mevalonate pathway II (archaea) in Dictyota dichotoma
Subsystem of 16bestgem Dictyota dichotoma MALE, a genome-scale metabolic model of Dictyota dichotoma. It holds 6 reactions and 19 genes.

1. (R)-Mevalonate:NADP+ oxidoreductase (CoA acylating) (1.1.1.34-RXN)
   2 NADP+ + coenzyme A + (R)-mevalonate ⇌ 2 H+ + 2 NADPH + (S)-3-hydroxy-3-methylglutaryl-CoA  (cytosol)
   Genes: D_dichotoma_M_contig2239_7489_1

2. (S)-3-Hydroxy-3-methylglutaryl-CoA acetoacetyl-CoA-lyase (HYDROXYMETHYLGLUTARYL-COA-SYNTHASE-RXN)
   acetoacetyl-CoA + H2O + acetyl-CoA ⇌ H+ + coenzyme A + (S)-3-hydroxy-3-methylglutaryl-CoA  (cytosol)
   Genes: (D_dichotoma_M_contig32_11030_1) or (D_dichotoma_M_contig131_2399_1) or (D_dichotoma_M_contig1168_1372_1) or (D_dichotoma_M_contig131_2399_1 and D_dichotoma_M_contig32_11030_1) or (D_dichotoma_M_contig1779_5157_1 and D_dichotoma_M_contig1779_5158_1)

3. Acetyl-CoA:acetyl-CoA C-acetyltransferase (ACETYL-COA-ACETYLTRANSFER-RXN)
   2 acetyl-CoA ⇌ acetoacetyl-CoA + coenzyme A  (cytosol)
   Genes: (D_dichotoma_M_contig2821_9759_1) or (D_dichotoma_M_contig1309_2389_1) or (D_dichotoma_M_contig959_20292_1) or (D_dichotoma_M_contig2060_6614_1) or (D_dichotoma_M_contig210_6862_1) or (D_dichotoma_M_contig462_14551_1) or (D_dichotoma_M_contig547_16101_1) or (D_dichotoma_M_contig592_16788_1)

4. ATP:(R)-mevalonate 5-phosphotransferase (MEVALONATE-KINASE-RXN)
   (R)-mevalonate + ATP ⇌ H+ + (R)-5-phosphomevalonate + ADP  (cytosol)
   Genes: D_dichotoma_M_contig259_8916_1

5. ATP:isopentenyl phosphate phosphotransferase (RXN-10068)
   3-methylbut-3-en-1-yl phosphate + ATP ⇌ 3-methylbut-3-en-1-yl diphosphate + ADP  (cytosol)
   Genes: D_dichotoma_M_contig954_20264_1

6. Isopentenyl-diphosphate delta3-delta2-isomerase (IPPISOM-RXN)
   3-methylbut-3-en-1-yl diphosphate ⇌ prenyl diphosphate  (cytosol)
   Genes: (D_dichotoma_M_contig1709_4832_1) or (D_dichotoma_M_contig4212_13688_1) or (D_dichotoma_M_contig1709_4831_1 and D_dichotoma_M_contig1709_4832_1)

Genes: D_dichotoma_M_contig2239_7489_1, D_dichotoma_M_contig2821_9759_1, D_dichotoma_M_contig1309_2389_1, D_dichotoma_M_contig959_20292_1, D_dichotoma_M_contig2060_6614_1, D_dichotoma_M_contig210_6862_1, D_dichotoma_M_contig462_14551_1, D_dichotoma_M_contig547_16101_1, D_dichotoma_M_contig592_16788_1, D_dichotoma_M_contig32_11030_1, D_dichotoma_M_contig131_2399_1, D_dichotoma_M_contig1168_1372_1, D_dichotoma_M_contig1779_5157_1, D_dichotoma_M_contig1779_5158_1, D_dichotoma_M_contig1709_4832_1, D_dichotoma_M_contig4212_13688_1, D_dichotoma_M_contig1709_4831_1, D_dichotoma_M_contig259_8916_1, D_dichotoma_M_contig954_20264_1